phospholipases

Organism: Zea mays
Source: MaizeCyc Gramene table (computationally predicted pathway/genome database)

Identifier: LIPASYN-PWY
Synonyms: phospholipase pathway
Pathway class: Fatty Acid and Lipid Degradation; Metabolic Clusters
Evidence in the reference record: computational

Summary (from the reference record of this pathway):
Phospholipases hydrolyze phospholipids, and are ubiquitous in all organisms. In plants, at least four types of phospholipases have been reported including phospholipase A1 (PLA1), phospholipase A2 (PLA2), phospholipase C (PLC), and phospholipase D (PLD). PLAs are directly implicated in the removal of unusual fatty acids from phospholipids for their integration into triacylglycerol. PLAs are also involved in plant signal transduction, such as responding to auxin stimulation of growth, pathogen and elicitor (reviewed in[PMID 15130548]). PLCs hydrolyze phosphotidylinositol 4,5-bisphosphate (PIP2) to inositol 1,4,5-triphosphate and diacylglycerol, and are thus important in secondary messenger pathways[PMID 11377433]. Broad physiological activities have been postulated for PLDs, including plant responses to abscisic acid, ethylene, wounding, pathogen elicitation, seed germination, water loss, and nodulation[PMID 11706190]. PLA1 and PLA2 specifically hydrolyze the sn-1 and sn-2 acyl ester bond of phospholipids, respectively. In addition to PLA, phospholipase B (PLB) sequentially removes both sn-1 and sn-2 acyl groups of phospholipids.

Steps:
1. a 1-phosphatidyl-1D-myo-inositol 4,5-bisphosphate + H2O => a 1,2-diacyl-sn-glycerol + D-myo-inositol (1,4,5)-trisphosphate + H+ (EC 3.1.4.11; 3.1.4.11-RXN)
   enzyme: Phosphoinositide phospholipase C, encoded by GBWI-65942
   enzyme: Phospholipase C, encoded by GBWI-81468, GBWI-83372, GBWI-65944, GBWI-84465, GBWI-53202
2. a phosphatidylcholine + H2O => phosphocholine + a 1,2-diacyl-sn-glycerol + H+ (EC 3.1.4.3; PHOSPHOLIPASE-C-RXN)
   enzyme: Phospholipase C, encoded by GBWI-75145, GBWI-88135, GBWI-87996, GBWI-73856, GBWI-80751, GBWI-50247, GBWI-81468, GBWI-78838, GBWI-64397, GBWI-83372, GBWI-65944, GBWI-59811, GBWI-84465, GBWI-71979, GBWI-53202
   enzyme: Phosphoinositide phospholipase C, encoded by GBWI-65942
   enzyme: phospholipase C, encoded by GBWI-78230
3. a phosphatidylcholine + H2O => a 1-lysophosphatidylcholine + a fatty acid + H+ (EC 3.1.1.32; PHOSPHOLIPASE-A1-RXN)
   enzyme: Triacylglycerol lipase, encoded by GBWI-57171, GBWI-69299, GBWI-69629, GBWI-84302, GBWI-61853, GBWI-55895, GBWI-75482, GBWI-73351, GBWI-52917, GBWI-71796, GBWI-67816, GBWI-57173
   enzyme: Phospholipase A(1), encoded by GBWI-77775, GBWI-69729, GBWI-60064, GBWI-61001, GBWI-59668, GBWI-80971
4. a phosphatidylcholine + H2O => a 2-lysophosphatidylcholine + a fatty acid + H+ (EC 3.1.1.4; PHOSPHOLIPASE-A2-RXN)
   enzyme: Phospholipase A(2), encoded by GBWI-76948, GBWI-79243, GBWI-68764, GBWI-55362, GBWI-71286, GBWI-66126, GBWI-73327, GBWI-83187, GBWI-83319, GBWI-55812, GBWI-53476, GBWI-71869, GBWI-78941, GBWI-76916, GBWI-87166, GBWI-55810
   enzyme: phospholipase A2, encoded by GBWI-51857, GBWI-78876, GBWI-57530, GBWI-50588, GBWI-62061, GBWI-62135
   enzyme: Protein-synthesizing GTPase, encoded by GBWI-50978, GBWI-77424, GBWI-56678, GBWI-76655
   enzyme: Phospholipase A2, group IVB isoform 6, encoded by GBWI-59520
5. a phosphatidylcholine + H2O => a phosphatidate + choline + H+ (EC 3.1.4.4; PHOSCHOL-RXN)
   enzyme: Phospholipase D, encoded by GBWI-53029, GBWI-80399, GBWI-54882, GBWI-83879, GBWI-62933, GBWI-63174, GBWI-54610, GBWI-52498, GBWI-73443, GBWI-82268, GBWI-84099, GBWI-62154, GBWI-66045, GBWI-54881, GBWI-80189
   enzyme: phospholipase D, encoded by GBWI-60848, GBWI-80767

Genes (79): GBWI-65942, GBWI-81468, GBWI-83372, GBWI-65944, GBWI-84465, GBWI-53202, GBWI-75145, GBWI-88135, GBWI-87996, GBWI-73856, GBWI-80751, GBWI-50247, GBWI-78230, GBWI-78838, GBWI-64397, GBWI-59811, GBWI-71979, GBWI-57171, GBWI-77775, GBWI-69299, GBWI-69629, GBWI-84302, GBWI-69729, GBWI-61853, GBWI-55895, GBWI-75482, GBWI-73351, GBWI-52917, GBWI-60064, GBWI-61001, GBWI-71796, GBWI-67816, GBWI-59668, GBWI-57173, GBWI-80971, GBWI-76948, GBWI-79243, GBWI-51857, GBWI-50978, GBWI-68764, GBWI-77424, GBWI-78876, GBWI-56678, GBWI-55362, GBWI-71286, GBWI-66126, GBWI-73327, GBWI-83187, GBWI-83319, GBWI-55812, GBWI-53476, GBWI-59520, GBWI-71869, GBWI-78941, GBWI-76916, GBWI-57530, GBWI-50588, GBWI-87166, GBWI-62061, GBWI-62135, GBWI-76655, GBWI-55810, GBWI-53029, GBWI-80399, GBWI-54882, GBWI-83879, GBWI-62933, GBWI-63174, GBWI-54610, GBWI-52498, GBWI-73443, GBWI-82268, GBWI-84099, GBWI-62154, GBWI-60848, GBWI-66045, GBWI-80767, GBWI-54881, GBWI-80189
